Organism: Musa acuminata
Source: MapMan bin assignment (PLAZA 5.0)

Genes assigned to this bin (4):
Ma09_g20550, Ma02_g05900, Ma01_g10760, Ma03_g27450

MapMan bin: RNA processing > RNA 3'-end processing > mRNA polyadenylation > Cleavage Factor I (CF-Im) complex > component CPFS5/CFIm25
Identifier: 16.3.1.4.1
Parent bin: RNA processing > RNA 3'-end processing > mRNA polyadenylation > Cleavage Factor I (CF-Im) complex
